MapMan bin: Protein homeostasis > ubiquitin-proteasome system > ubiquitin-fold protein conjugation > Cullin-based ubiquitylation complexes > CUL3-BTB E3 ubiquitin ligase complexes > BTB/POZ substrate adaptor activities > substate adaptor (LRB)
Species: Brachypodium distachyon
Database: MapMan bin assignment (PLAZA 5.0)
Identifier: 19.2.2.8.2.2.2
Parent bin: Protein homeostasis > ubiquitin-proteasome system > ubiquitin-fold protein conjugation > Cullin-based ubiquitylation complexes > CUL3-BTB E3 ubiquitin ligase complexes > BTB/POZ substrate adaptor activities

Genes assigned to this bin (10):
- Bradi1g02880
- LOC100838070 (BTB/POZ domain-containing protein POB1)
- Bradi1g02853
- LOC100826388 (BTB/POZ domain-containing protein At2g46260)
- LOC100825455 (BTB/POZ domain-containing protein POB1)
- LOC100828628 (BTB/POZ domain-containing protein POB1)
- LOC100826874 (BTB/POZ domain-containing protein POB1)
- LOC100825149 (BTB/POZ domain-containing protein At2g46260)
- LOC100826701 (BTB/POZ domain-containing protein At2g46260)
- LOC100845930 (BTB/POZ domain-containing protein POB1)
